Organism: Amycolatopsis vancoresmycina DSM 44592. Proteins placed by automatic annotation (unreviewed entries).

Sub-pathway: chorismate from D-erythrose 4-phosphate and phosphoenolpyruvate
Step 1 of 7: 3-deoxy-7-phosphoheptulonate synthase (EC 2.5.1.54). Genes: H480_31046 (R1FZ59), H480_20874 (R1HSP2), H480_36583 (R1HT87), H480_15406 (R1I555)
  D-erythrose 4-phosphate + phosphoenolpyruvate + H2O = 7-phospho-2-dehydro-3-deoxy-D-arabino-heptonate + phosphate [RHEA:14717]
Step 2 of 7: 3-dehydroquinate synthase (EC 4.2.3.4). Genes: aroB (H480_24547, R1G303)
  7-phospho-2-dehydro-3-deoxy-D-arabino-heptonate = 3-dehydroquinate + phosphate [RHEA:21968]
Step 3 of 7: 3-dehydroquinate dehydratase (EC 4.2.1.10). Genes: aroQ (H480_32103, R1FYH4), aroQ (H480_24552, R1G2X2), aroQ (H480_10920, R1GB14)
  3-dehydroquinate = 3-dehydroshikimate + H2O [RHEA:21096]
Step 4 of 7: shikimate dehydrogenase (NADP(+)) (EC 1.1.1.25). Genes: aroE (H480_29776, R1HWW1)
  shikimate + NADP(+) = 3-dehydroshikimate + NADPH + H(+) [RHEA:17737]
Step 5 of 7: shikimate kinase (EC 2.7.1.71). Genes: aroK (H480_24542, R1HZW3)
  shikimate + ATP = 3-phosphoshikimate + ADP + H(+) [RHEA:13121]
Step 6 of 7: 3-phosphoshikimate 1-carboxyvinyltransferase (EC 2.5.1.19). Genes: aroA (H480_28366, R1G0R4)
  3-phosphoshikimate + phosphoenolpyruvate = 5-O-(1-carboxyvinyl)-3-phosphoshikimate + phosphate [RHEA:21256]
Step 7 of 7: chorismate synthase (EC 4.2.3.5). Genes: aroC (H480_24537, R1HQJ9)
  5-O-(1-carboxyvinyl)-3-phosphoshikimate = chorismate + phosphate [RHEA:21020]

Pathway: chorismate biosynthesis (metabolic intermediate biosynthesis) in Amycolatopsis vancoresmycina DSM 44592.
